UMP biosynthesis via de novo pathway in Ephemerocybe angulata

Class: Pyrimidine metabolism. Proteins placed by automatic annotation (unreviewed entries).

Sub-pathway: (S)-dihydroorotate from bicarbonate
Step 2 of 3: aspartate carbamoyltransferase (EC 2.1.3.2); carbamoyl-phosphate synthase (glutamine-hydrolyzing) (EC 6.3.5.5); dihydroorotase (EC 3.5.2.3); carbamoyl-phosphate synthase (ammonia) (EC 6.3.4.16); glutaminase (EC 3.5.1.2). Genes: DFP72DRAFT_1032759 (A0A8H6I3D9)
  carbamoyl phosphate + L-aspartate = N-carbamoyl-L-aspartate + phosphate + H(+) [RHEA:20013]
  hydrogencarbonate + L-glutamine + 2 ATP + H2O = carbamoyl phosphate + L-glutamate + 2 ADP + phosphate + 2 H(+) [RHEA:18633]
  (S)-dihydroorotate + H2O = N-carbamoyl-L-aspartate + H(+) [RHEA:24296]
  hydrogencarbonate + NH4(+) + 2 ATP = carbamoyl phosphate + 2 ADP + phosphate + 2 H(+) [RHEA:18029]
  L-glutamine + H2O = L-glutamate + NH4(+) [RHEA:15889]

Sub-pathway: orotate from (S)-dihydroorotate (quinone route)
Step 1 of 1: dihydroorotate dehydrogenase (quinone) (EC 1.3.5.2). Genes: D9611_012505 (A0A8H5FIS5), DFP72DRAFT_879279 (A0A8H6IAQ6)
  (S)-dihydroorotate + a quinone = orotate + a quinol [RHEA:30187]

Sub-pathway: UMP from orotate
Step 2 of 2: orotidine-5'-phosphate decarboxylase (EC 4.1.1.23). Genes: D9611_002428 (A0A8H5C1I1), DFP72DRAFT_987623 (A0A8H6MFJ8)
  orotidine 5'-phosphate + H(+) = UMP + CO2 [RHEA:11596]

Not placed at a step:
Other members. Genes: D9611_014204 (A0A8H5CAF2), D9611_007644 (A0A8H5FC25), D9611_003412 (A0A8H5FHJ8), DFP72DRAFT_1170809 (A0A8H6HVR8), DFP72DRAFT_876281 (A0A8H6IBT1), DFP72DRAFT_18902 (A0A8H6MF49)
